Organism: Enterococcus phoeniculicola ATCC BAA-412. Proteins placed by automatic annotation (unreviewed entries).

Sub-pathway: (R)-pantoate from 3-methyl-2-oxobutanoate
Step 2 of 2: 2-dehydropantoate 2-reductase (EC 1.1.1.169). Genes: UC3_01509 (R3WB52), UC3_03078 (R3WLH1)
  (R)-pantoate + NADP(+) = 2-dehydropantoate + NADPH + H(+) [RHEA:16233]

Pathway: (R)-pantothenate biosynthesis (cofactor biosynthesis) in Enterococcus phoeniculicola ATCC BAA-412.
